S-adenosyl-L-methionine biosynthesis in Rufibacter immobilis

Class: Amino-acid biosynthesis. Proteins placed by automatic annotation (unreviewed entries).

Sub-pathway: S-adenosyl-L-methionine from L-methionine
Step 1 of 1: methionine adenosyltransferase (EC 2.5.1.6). Genes: metK (EFA69_01720, A0A3M9N7H8)
  L-methionine + ATP + H2O = S-adenosyl-L-methionine + phosphate + diphosphate [RHEA:21080]
